D-alanine biosynthesis in Aeromonas simiae

Class: Amino-acid biosynthesis. Proteins placed by automatic annotation (unreviewed entries).

Sub-pathway: D-alanine from L-alanine
Step 1 of 1: alanine racemase (EC 5.1.1.1). Genes: alr (FE240_13580, A0A5J6WZC6), alr (FE240_09230, A0A5J6X1L6)
  L-alanine = D-alanine [RHEA:20249]
